Solute transport > channels > chloride anion channel (VCCN)
Citrus clementina, MapMan bin assignment (PLAZA 5.0)

Identifier: 24.3.8
Parent bin: Solute transport > channels

Genes assigned to this bin (1):
- LOC18049546 (UPF0187 protein At3g61320, chloroplastic)
